EMBL GEMs Thiohalomonas denitrificans HLD2: Transport, Outer Membrane Porin
Organism: Thiohalomonas denitrificans HLD2
55 reactions and 4 genes.
The model file names no subsystems; reactions are grouped by the subsystem or pathway that their identifiers have in BiGG, VMH, KEGG or MetaCyc, so a group may be only a fragment of its pathway.

- Acetate [extracellular space] <=> Acetate [periplasm]. Acetate transport via diffusion (extracellular to periplasm), encoded by WP_092993023.1 or WP_092994957.1.
- Agmatine [extracellular space] <=> Agmatine [periplasm]. Agmatine transport via diffusion (extracellular to periplasm), no gene assigned.
- L-Arginine [extracellular space] <=> L-Arginine [periplasm]. L-arginine transport via diffusion (extracellular to periplasm), no gene assigned.
- Arsenite [extracellular space] <=> Arsenite [periplasm]. Arsenite transport via diffusion (extracellular to periplasm), no gene assigned.
- L-Aspartate [extracellular space] <=> L-Aspartate [periplasm]. L-aspartate transport via diffusion (extracellular to periplasm), no gene assigned.
- Butyrate (n-C4:0) [extracellular space] <=> Butyrate (n-C4:0) [periplasm]. Butyrate transport via diffusion (extracellular to periplasm), encoded by WP_092993023.1 or WP_092994957.1.
- Calcium [extracellular space] <=> Calcium [periplasm]. Calcium (Ca+2) transport via diffusion (extracellular to periplasm) (EC 3.6.3.8), encoded by WP_092993023.1 or WP_092994957.1.
- Cadmium [extracellular space] <=> Cadmium [periplasm]. Cadmium (Cd+2) transport via diffusion (extracellular to periplasm), encoded by WP_092993023.1 or WP_092994957.1.
- Cys-Gly [extracellular space] <=> Cys-Gly [periplasm]. L-Cysteinylglycine transport via diffusion (extracellular to periplasm), no gene assigned.
- Choline [extracellular space] <=> Choline [periplasm]. Choline transport via diffusion (extracellular to periplasm), no gene assigned.
- Chloride [extracellular space] <=> Chloride [periplasm]. Chloride (Cl-1) transport via diffusion (extracellular to periplasm), encoded by WP_092993023.1 or WP_092994957.1.
- CO2 [extracellular space] <=> CO2 [periplasm]. CO2 transport via diffusion (extracellular to periplasm), encoded by WP_092993023.1 or WP_092994957.1.
- Co2+ [extracellular space] <=> Co2+ [periplasm]. Cobalt (Co+2) transport via diffusion (extracellular to periplasm), encoded by WP_092993023.1 or WP_092994957.1.
- Cu2+ [extracellular space] <=> Cu2+ [periplasm]. Copper (Cu+2) transport via diffusion (extracellular to periplasm), encoded by WP_092993023.1 or WP_092994957.1.
- Cu+ [extracellular space] <=> Cu+ [periplasm]. Copper (Cu+1) transport via diffusion (extracellular to periplasm), encoded by WP_092993023.1 or WP_092994957.1.
- D Arabinose [extracellular space] <=> D Arabinose [periplasm]. D-arabinose transport via diffusion (extracellular to periplasm), no gene assigned.
- Ethanol [extracellular space] <=> Ethanol [periplasm]. Ethanol transport via diffusion (extracellular to periplasm), encoded by WP_092993023.1 or WP_092994957.1.
- Formaldehyde [extracellular space] <=> Formaldehyde [periplasm]. Formaldehyde transport via diffusion (extracellular to periplasm), no gene assigned.
- Fe2+ [extracellular space] <=> Fe2+ [periplasm]. Iron (II) transport via diffusion (extracellular to periplasm), encoded by WP_092993023.1 or WP_092994957.1.
- Fe3+ [extracellular space] <=> Fe3+ [periplasm]. Iron (III) transport via diffusion (extracellular to periplasm), encoded by WP_092993023.1 or WP_092994957.1.
- Ferrioxamine-B [extracellular space] <=> Ferrioxamine-B [periplasm]. Ferrioxamine B transport via diffusion extracellular to periplasm, no gene assigned.
- Formate [extracellular space] <=> Formate [periplasm]. Formate transport via diffusion (extracellular to periplasm), encoded by WP_092993023.1 or WP_092994957.1.
- Sn-Glycero-3-phosphoethanolamine [extracellular space] <=> Sn-Glycero-3-phosphoethanolamine [periplasm]. Glycero-3-phosphoethanolamine transport via diffusion (extracellular to periplasm), no gene assigned.
- D-Gluconate [extracellular space] <=> D-Gluconate [periplasm]. D-gluconate transport via diffusion (extracellular to periplasm), no gene assigned.
- D-Glucose [extracellular space] <=> D-Glucose [periplasm]. Glucose transport via diffusion (extracellular to periplasm), no gene assigned.
- D-Glucuronate [extracellular space] <=> D-Glucuronate [periplasm]. D-glucuronat transport via diffusion (extracellular to periplasm), encoded by WP_092993023.1 or WP_092994957.1.
- Glycerol [extracellular space] <=> Glycerol [periplasm]. Glycerol transport via diffusion (extracellular to periplasm), encoded by WP_092993023.1 or WP_092994957.1.
- Reduced glutathione [extracellular space] <=> Reduced glutathione [periplasm]. Glutathione transport via diffusion (extracellular to periplasm), no gene assigned.
- H2O [extracellular space] <=> H2O [periplasm]. H2O transport via diffusion (extracellular to periplasm), encoded by WP_092993023.1 or WP_092994825.1 or WP_092994957.1 or WP_092998955.1 (can also be spontaneous).
- H2 [extracellular space] <=> H2 [periplasm]. Hydrogen transport via diffusion (extracellular to periplasm), encoded by WP_092993023.1 or WP_092994957.1.
- H+ [extracellular space] <=> H+ [periplasm]. Proton transport via diffusion (extracellular to periplasm), encoded by WP_092993023.1 or WP_092994957.1.
- Hexanoate (n-C6:0) [extracellular space] <=> Hexanoate (n-C6:0) [periplasm]. Hexanoate transport via diffusion (extracellular to periplasm), no gene assigned.
- Hypoxanthine [extracellular space] <=> Hypoxanthine [periplasm]. Hypoxanthine transport via diffusion (extracellular to periplasm), encoded by WP_092993023.1 or WP_092994957.1.
- L-Isoleucine [extracellular space] <=> L-Isoleucine [periplasm]. L-isoleucine transport via diffusion (extracellular to periplasm), encoded by WP_092993023.1 or WP_092994957.1.
- Potassium [extracellular space] <=> Potassium [periplasm]. Potassium transport via diffusion (extracellular to periplasm), encoded by WP_092993023.1 or WP_092994957.1.
- L-Leucine [extracellular space] <=> L-Leucine [periplasm]. L-leucine transport via diffusion (extracellular to periplasm), encoded by WP_092993023.1 or WP_092994957.1.
- L-Lysine [extracellular space] <=> L-Lysine [periplasm]. L-lysine transport via diffusion (extracellular to periplasm), encoded by WP_092993023.1 or WP_092994957.1.
- Methanol [extracellular space] <=> Methanol [periplasm]. Methanol transport via diffusion (extracellular to periplasm), encoded by WP_092993023.1 or WP_092994957.1.
- Magnesium [extracellular space] <=> Magnesium [periplasm]. Magnesium (Mg+2) transport via diffusion (extracellular to periplasm), encoded by WP_092993023.1 or WP_092994957.1.
- Mn2+ [extracellular space] <=> Mn2+ [periplasm]. Manganese (Mn+2) transport via diffusion (extracellular to periplasm), encoded by WP_092993023.1 or WP_092994957.1.
- Molybdate [extracellular space] <=> Molybdate [periplasm]. Molybdate transport via diffusion (extracellular to periplasm), encoded by WP_092993023.1 or WP_092994957.1.
- Sodium [extracellular space] <=> Sodium [periplasm]. Sodium transport via diffusion (extracellular to periplasm), encoded by WP_092993023.1 or WP_092994957.1.
- Ammonium [extracellular space] <=> Ammonium [periplasm]. Ammonia transport via diffusion (extracellular to periplasm), encoded by WP_092993023.1 or WP_092994957.1 (can also be spontaneous).
- Nickel [extracellular space] <=> Nickel [periplasm]. Nickel transport via diffusion (extracellular to periplasm), encoded by WP_092993023.1 or WP_092994957.1.
- Nitrite [extracellular space] <=> Nitrite [periplasm]. Nitrite transport via diffusion (extracellular to periplasm), encoded by WP_092993023.1 or WP_092994957.1.
- Nitrate [extracellular space] <=> Nitrate [periplasm]. Nitrate transport via diffusion (extracellular to periplasm), encoded by WP_092993023.1 or WP_092994957.1.
- Phosphate [extracellular space] <=> Phosphate [periplasm]. Phosphate transport via diffusion (extracellular to periplasm), encoded by WP_092993023.1 or WP_092994957.1.
- Propionate (n-C3:0) [extracellular space] <=> Propionate (n-C3:0) [periplasm]. Propionate transport via diffusion, encoded by WP_092993023.1 or WP_092994957.1.
- Phosphonate [extracellular space] <=> Phosphonate [periplasm]. Phosphonate transport via diffusion (extracellular to periplasm), no gene assigned.
- L-Prolinylglycine [extracellular space] <=> L-Prolinylglycine [periplasm]. L-Prolinylglycine transport via diffusion (extracellular to periplasm), no gene assigned.
- Pyruvate [extracellular space] <=> Pyruvate [periplasm]. Pyruvate transport via diffusion (extracellular to periplasm), encoded by WP_092993023.1 or WP_092994957.1.
- Sulfate [extracellular space] <=> Sulfate [periplasm]. Sulfate transport via diffusion (extracellular to periplasm), encoded by WP_092993023.1 or WP_092994957.1.
- Thiosulfate [extracellular space] <=> Thiosulfate [periplasm]. Thiosulfate transport via diffusion (extracellular to periplasm), encoded by WP_092993023.1 or WP_092994957.1.
- L-Valine [extracellular space] <=> L-Valine [periplasm]. L-valine transport via diffusion (extracellular to periplasm), encoded by WP_092993023.1 or WP_092994957.1.
- Zinc [extracellular space] <=> Zinc [periplasm]. Zinc (Zn+2) transport via diffusion (extracellular to periplasm), encoded by WP_092993023.1 or WP_092994957.1.

Genes: WP_092993023.1, WP_092994957.1, WP_092994825.1, WP_092998955.1